One subsystem of EMBL GEMs Bacillus acidiceler DSM 18954, a genome-scale metabolic model of Bacillus acidiceler DSM 18954: 120 reactions and 72 genes.
The model file names no subsystems; reactions are grouped by the subsystem or pathway that their identifiers have in BiGG, VMH, KEGG or MetaCyc, so a group may be only a fragment of its pathway.

1. 2-Acyl-sn-glycero-3-phosphoethanolamine (n-C12:0) transporter via facilitated diffusion (periplasm)
   2-Acyl-sn-glycero-3-phosphoethanolamine (n-C12:0) [periplasm] → 2-Acyl-sn-glycero-3-phosphoethanolamine (n-C12:0) [cytosol]

2. 2-Acyl-sn-glycero-3-phosphoethanolamine (n-C14:1) transporter via facilitated diffusion (periplasm)
   2-Acyl-sn-glycero-3-phosphoethanolamine (n-C14:1) [periplasm] → 2-Acyl-sn-glycero-3-phosphoethanolamine (n-C14:1) [cytosol]

3. 2-Acyl-sn-glycero-3-phosphoethanolamine (n-C16:0) transporter via facilitated diffusion (periplasm)
   2-Acyl-sn-glycero-3-phosphoethanolamine (n-C16:0) [periplasm] → 2-Acyl-sn-glycero-3-phosphoethanolamine (n-C16:0) [cytosol]

4. 2-Acyl-sn-glycero-3-phosphoethanolamine (n-C16:1) transporter via facilitated diffusion (periplasm)
   2-Acyl-sn-glycero-3-phosphoethanolamine (n-C16:1) [periplasm] → 2-Acyl-sn-glycero-3-phosphoethanolamine (n-C16:1) [cytosol]

5. 2-Acyl-sn-glycero-3-phosphoethanolamine (n-C18:0) transporter via facilitated diffusion (periplasm)
   2-Acyl-sn-glycero-3-phosphoethanolamine (n-C18:0) [periplasm] → 2-Acyl-sn-glycero-3-phosphoethanolamine (n-C18:0) [cytosol]

6. 2-Acyl-sn-glycero-3-phosphoethanolamine (n-C18:1) transporter via facilitated diffusion (periplasm)
   2-Acyl-sn-glycero-3-phosphoethanolamine (n-C18:1) [periplasm] → 2-Acyl-sn-glycero-3-phosphoethanolamine (n-C18:1) [cytosol]

7. 2-Acyl-sn-glycero-3-phosphoglycerol (n-C12:0) transporter via facilitated diffusion (periplasm)
   2-Acyl-sn-glycero-3-phosphoglycerol (n-C12:0) [periplasm] → 2-Acyl-sn-glycero-3-phosphoglycerol (n-C12:0) [cytosol]

8. 2-Acyl-sn-glycero-3-phosphoglycerol (n-C14:0) transporter via facilitated diffusion (periplasm)
   2-Acyl-sn-glycero-3-phosphoglycerol (n-C14:0) [periplasm] → 2-Acyl-sn-glycero-3-phosphoglycerol (n-C14:0) [cytosol]

9. 2-Acyl-sn-glycero-3-phosphoglycerol (n-C16:0) transporter via facilitated diffusion (periplasm)
   2-Acyl-sn-glycero-3-phosphoglycerol (n-C16:0) [periplasm] → 2-Acyl-sn-glycero-3-phosphoglycerol (n-C16:0) [cytosol]

10. 2-Acyl-sn-glycero-3-phosphoglycerol (n-C16:1) transporter via facilitated diffusion (periplasm)
   2-Acyl-sn-glycero-3-phosphoglycerol (n-C16:1) [periplasm] → 2-Acyl-sn-glycero-3-phosphoglycerol (n-C16:1) [cytosol]

11. 2-Acyl-sn-glycero-3-phosphoglycerol (n-C18:0) transporter via facilitated diffusion (periplasm)
   2-Acyl-sn-glycero-3-phosphoglycerol (n-C18:0) [periplasm] → 2-Acyl-sn-glycero-3-phosphoglycerol (n-C18:0) [cytosol]

12. 2-Acyl-sn-glycero-3-phosphoglycerol (n-C18:1) transporter via facilitated diffusion (periplasm)
   2-Acyl-sn-glycero-3-phosphoglycerol (n-C18:1) [periplasm] → 2-Acyl-sn-glycero-3-phosphoglycerol (n-C18:1) [cytosol]

13. 3OXOADPt LPAREN pp RPAREN
   H+ [periplasm] + 3-Oxoadipate [periplasm] ⇌ H+ [cytosol] + 3-Oxoadipate [cytosol]

14. 4-hydroxybenzoaldehyde transport in via proton symport  (periplasm)
   H+ [periplasm] + 4-Hydroxybenzaldehyde [periplasm] → H+ [cytosol] + 4-Hydroxybenzaldehyde [cytosol]

15. 4 hydroxyphenylacetate transport in via proton symport periplasm
   H+ [periplasm] + 4-Hydroxyphenylacetate [periplasm] → H+ [cytosol] + 4-Hydroxyphenylacetate [cytosol]
   Genes: B6K90_RS10355 [WP_088012646_1] or B6K90_RS12770 [WP_088013157_1]

16. Acetate reversible transport via proton symport (periplasm)
   Acetate [periplasm] + H+ [periplasm] ⇌ Acetate [cytosol] + H+ [cytosol]
   Genes: B6K90_RS17970 [WP_088014143_1]

17. Adenosine transport in via proton symport (periplasm)
   Adenosine [periplasm] + H+ [periplasm] ⇌ Adenosine [cytosol] + H+ [cytosol]
   Genes: B6K90_RS17330 [WP_088014016_1]

18. D-alanyl-D-alanine (DalaDala) transport via ABC system (periplasm)
   ATP [cytosol] + H2O [cytosol] + D-Alanyl-D-alanine [periplasm] → ADP [cytosol] + D-Alanyl-D-alanine [cytosol] + H+ [cytosol] + Phosphate [cytosol]
   Genes: (B6K90_RS15820 [WP_088013728_1] and B6K90_RS15830 [WP_088013730_1] and B6K90_RS19590 [WP_088014447_1] and B6K90_RS19595 [WP_088014448_1] and WP_088014510.1) or (B6K90_RS15830 [WP_088013730_1] and nikB [WP_088014445_1] and B6K90_RS19590 [WP_088014447_1] and B6K90_RS19595 [WP_088014448_1] and WP_088014510.1)

19. L-alanine transport in via proton symport (periplasm)
   L-Alanine [periplasm] + H+ [periplasm] → L-Alanine [cytosol] + H+ [cytosol]
   Genes: B6K90_RS08510 [WP_088012303_1] or B6K90_RS11020 [WP_088012784_1]

20. L-arabinose transport via proton antiport (periplasm)
   L-Arabinose [cytosol] + H+ [periplasm] → H+ [cytosol] + L-Arabinose [periplasm]
   Genes: B6K90_RS20175 [WP_088014548_1]

21. L-arginine transport via ABC system (periplasm), EC 3.6.3.21
   ATP [cytosol] + H2O [cytosol] + L-Arginine [periplasm] → ADP [cytosol] + L-Arginine [cytosol] + H+ [cytosol] + Phosphate [cytosol]
   Genes: B6K90_RS00250 [WP_088010553_1] and B6K90_RS00255 [WP_088010554_1]

22. Arginine/agmatine antiport (periplasm)
   Agmatine [cytosol] + L-Arginine [periplasm] ⇌ L-Arginine [cytosol] + Agmatine [periplasm]
   Genes: B6K90_RS18145 [WP_088014177_1]

23. Aspartate transport via proton symport (2 H) (periplasm)
   L-Aspartate [periplasm] + 2 H+ [periplasm] → L-Aspartate [cytosol] + 2 H+ [cytosol]
   Genes: B6K90_RS14455 [WP_088013495_1] or B6K90_RS17970 [WP_088014143_1]

24. L-aspartate transport in via proton symport (periplasm)
   L-Aspartate [periplasm] + H+ [periplasm] → L-Aspartate [cytosol] + H+ [cytosol]
   Genes: gltP [WP_088012021_1]

25. Beta-alanine transport in via proton symport (periplasm)
   Beta-Alanine [periplasm] + H+ [periplasm] → Beta-Alanine [cytosol] + H+ [cytosol]
   Genes: B6K90_RS08510 [WP_088012303_1] or B6K90_RS11020 [WP_088012784_1]

26. Benzaldehyde transport in via proton symport (periplasm)
   H+ [periplasm] + Benzaldehyde [periplasm] → H+ [cytosol] + Benzaldehyde [cytosol]

27. Benzoate transport in via proton symport (periplasm)
   H+ [periplasm] + Benzoate [periplasm] → H+ [cytosol] + Benzoate [cytosol]
   Genes: B6K90_RS17970 [WP_088014143_1] or B6K90_RS18055 [WP_088014160_1]

28. Catechol transport via diffusion   periplasm
   Catechol [periplasm] ⇌ Catechol [cytosol]

29. Cellobiose transport via PEPPyr PTS
   Phosphoenolpyruvate [cytosol] + Cellobiose [extracellular space] → Pyruvate [cytosol] + 6pgg c [cytosol]
   Genes: (B6K90_RS16740 [WP_025568635_1] and ptsP [WP_088013901_1] and celB [WP_088014111_1]) or (B6K90_RS16740 [WP_025568635_1] and B6K90_RS17800 [WP_069035316_1] and B6K90_RS12745 [WP_088013152_1] and ptsP [WP_088013901_1] and celB [WP_088014111_1])

30. L-Cysteinylglycine (Cys-Gly) transport via ABC system (periplasm)
   ATP [cytosol] + H2O [cytosol] + Cys-Gly [periplasm] → ADP [cytosol] + Cys-Gly [cytosol] + H+ [cytosol] + Phosphate [cytosol]
   Genes: (B6K90_RS15820 [WP_088013728_1] and B6K90_RS15830 [WP_088013730_1] and B6K90_RS19590 [WP_088014447_1] and B6K90_RS19595 [WP_088014448_1] and WP_088014510.1) or (B6K90_RS15830 [WP_088013730_1] and nikB [WP_088014445_1] and B6K90_RS19590 [WP_088014447_1] and B6K90_RS19595 [WP_088014448_1] and WP_088014510.1)

31. Choline transport via ABC system (periplasm)
   ATP [cytosol] + H2O [cytosol] + Choline [periplasm] → ADP [cytosol] + Choline [cytosol] + H+ [cytosol] + Phosphate [cytosol]
   Genes: B6K90_RS03630 [WP_088011292_1] and B6K90_RS03640 [WP_088011297_1] and B6K90_RS03645 [WP_088011299_1]

32. L-carnitine transport via ABC system (periplasm)
   ATP [cytosol] + H2O [cytosol] + L-Carnitine [periplasm] → ADP [cytosol] + L-Carnitine [cytosol] + H+ [cytosol] + Phosphate [cytosol]
   Genes: B6K90_RS03630 [WP_088011292_1] and B6K90_RS03640 [WP_088011297_1] and B6K90_RS03645 [WP_088011299_1]

33. L-carnitine outward transport (H+ antiport)
   L-Carnitine [periplasm] + H+ [periplasm] ⇌ L-Carnitine [cytosol] + H+ [cytosol]

34. Chromate transport via ABC system (periplasm)
   ATP [cytosol] + H2O [cytosol] + Chromate [periplasm] → ADP [cytosol] + H+ [cytosol] + Phosphate [cytosol] + Chromate [cytosol]
   Genes: B6K90_RS02735 [WP_088010985_1] and cysW [WP_088010986_1] and cysT [WP_088010987_1] and B6K90_RS02750 [WP_088010988_1]

35. Cytidine transport in via proton symport (periplasm)
   Cytidine [periplasm] + H+ [periplasm] ⇌ Cytidine [cytosol] + H+ [cytosol]
   Genes: B6K90_RS17330 [WP_088014016_1]

36. Deoxyadenosine transport in via proton symport (periplasm)
   Deoxyadenosine [periplasm] + H+ [periplasm] → Deoxyadenosine [cytosol] + H+ [cytosol]
   Genes: B6K90_RS17330 [WP_088014016_1]

37. D-alanine transport in via proton symport (periplasm)
   D-Alanine [periplasm] + H+ [periplasm] → D-Alanine [cytosol] + H+ [cytosol]
   Genes: B6K90_RS08510 [WP_088012303_1] or B6K90_RS11020 [WP_088012784_1]

38. D-arabinose transport via proton antiport (periplasm)
   H+ [periplasm] + D Arabinose [cytosol] → H+ [cytosol] + D Arabinose [periplasm]
   Genes: ccpA [WP_088013484_1] or B6K90_RS20175 [WP_088014548_1]

39. Deoxycytidine transport in via proton symport (periplasm)
   Deoxycytidine [periplasm] + H+ [periplasm] → Deoxycytidine [cytosol] + H+ [cytosol]
   Genes: B6K90_RS17330 [WP_088014016_1]

40. 2-dehydro-3-deoxy-D-gluconate transport via proton symport, reversible (periplasm)
   2-Dehydro-3-deoxy-D-gluconate [periplasm] + H+ [periplasm] ⇌ 2-Dehydro-3-deoxy-D-gluconate [cytosol] + H+ [cytosol]
   Genes: kdgT [WP_088011321_1]

41. Deoxyguanosine transport in via proton symport (periplasm)
   Deoxyguanosine [periplasm] + H+ [periplasm] → Deoxyguanosine [cytosol] + H+ [cytosol]

42. D-serine transport in via proton symport (periplasm)
   H+ [periplasm] + D-Serine [periplasm] → H+ [cytosol] + D-Serine [cytosol]
   Genes: B6K90_RS08510 [WP_088012303_1] or B6K90_RS11020 [WP_088012784_1]

43. Deoxyuridine transport in via proton symport (periplasm)
   Deoxyuridine [periplasm] + H+ [periplasm] → Deoxyuridine [cytosol] + H+ [cytosol]
   Genes: B6K90_RS17330 [WP_088014016_1]

44. Fructoselysine transport via proton symport (periplasm)
   Fructoselysine [periplasm] + H+ [periplasm] → Fructoselysine [cytosol] + H+ [cytosol]
   Genes: B6K90_RS20360 [WP_088014570_1]

45. D-fructose transport via PEP:Pyr PTS (periplasm)
   Phosphoenolpyruvate [cytosol] + D-Fructose [periplasm] → D-Fructose 1-phosphate [cytosol] + Pyruvate [cytosol]

46. Fumarate transport via proton symport (2 H) (periplasm)
   Fumarate [periplasm] + 2 H+ [periplasm] → Fumarate [cytosol] + 2 H+ [cytosol]
   Genes: B6K90_RS14455 [WP_088013495_1] or B6K90_RS17970 [WP_088014143_1]

47. Sn-glycerol-3-phosphoglycerol transport via ABC system (periplasm)
   ATP [cytosol] + H2O [cytosol] + Glycerophosphoglycerol [periplasm] → ADP [cytosol] + Glycerophosphoglycerol [cytosol] + H+ [cytosol] + Phosphate [cytosol]

48. D-gluconate transport via proton symport, reversible (periplasm)
   D-Gluconate [periplasm] + H+ [periplasm] ⇌ D-Gluconate [cytosol] + H+ [cytosol]
   Genes: B6K90_RS00075 [WP_088010519_1]

49. D-glucuronate transport via proton symport, reversible (periplasm)
   D-Glucuronate [periplasm] + H+ [periplasm] ⇌ D-Glucuronate [cytosol] + H+ [cytosol]
   Genes: kdgT [WP_088011321_1] or B6K90_RS16445 [WP_088013855_1]

50. L-glutamate transport via proton symport, reversible (periplasm)
   L-Glutamate [periplasm] + H+ [periplasm] ⇌ L-Glutamate [cytosol] + H+ [cytosol]
   Genes: gltP [WP_088012021_1]

51. 4-aminobutyrate/glutamate antiport (periplasm)
   4-Aminobutanoate [cytosol] + L-Glutamate [periplasm] ⇌ L-Glutamate [cytosol] + 4-Aminobutanoate [periplasm]
   Genes: B6K90_RS05690 [WP_088011765_1]

52. 4-aminobutyrate transport in via proton symport (periplasm)
   4-Aminobutanoate [periplasm] + H+ [periplasm] → 4-Aminobutanoate [cytosol] + H+ [cytosol]
   Genes: B6K90_RS08510 [WP_088012303_1]

53. Glycine transport in via proton symport (periplasm)
   Glycine [periplasm] + H+ [periplasm] → Glycine [cytosol] + H+ [cytosol]
   Genes: B6K90_RS08510 [WP_088012303_1] or B6K90_RS11020 [WP_088012784_1]

54. H2O transport via diffusion (periplasm)
   H2O [periplasm] ⇌ H2O [cytosol]
   Genes: none (spontaneous)

55. Hexanoate transport via proton symport, reversible (periplasm)
   H+ [periplasm] + Hexanoate (n-C6:0) [periplasm] ⇌ H+ [cytosol] + Hexanoate (n-C6:0) [cytosol]

56. L-histidine transport via ABC system (periplasm), EC 3.6.3.21
   ATP [cytosol] + H2O [cytosol] + L-Histidine [periplasm] → ADP [cytosol] + H+ [cytosol] + L-Histidine [cytosol] + Phosphate [cytosol]
   Genes: B6K90_RS00250 [WP_088010553_1] and B6K90_RS00255 [WP_088010554_1]

57. L-histidine reversible transport via proton symport (periplasm)
   H+ [periplasm] + L-Histidine [periplasm] ⇌ H+ [cytosol] + L-Histidine [cytosol]
   Genes: B6K90_RS09520 [WP_088012503_1] or B6K90_RS16235 [WP_088013814_1]

58. L-isoleucine transport via ABC system (periplasm)
   ATP [cytosol] + H2O [cytosol] + L-Isoleucine [periplasm] → ADP [cytosol] + H+ [cytosol] + L-Isoleucine [cytosol] + Phosphate [cytosol]
   Genes: B6K90_RS04425 [WP_088011546_1] and B6K90_RS04430 [WP_088011547_1] and B6K90_RS04435 [WP_088011548_1] and B6K90_RS04440 [WP_088011549_1] and B6K90_RS04445 [WP_088011550_1]

59. L-isoleucine reversible transport via proton symport (periplasm)
   H+ [periplasm] + L-Isoleucine [periplasm] ⇌ H+ [cytosol] + L-Isoleucine [cytosol]

60. Inosine transport in via proton symport (periplasm)
   H+ [periplasm] + Inosine [periplasm] ⇌ H+ [cytosol] + Inosine [cytosol]

61. L-alanyl-L-glutamate transport in via proton symport (periplasm)
   L-alanine-L-glutamate [periplasm] + H+ [periplasm] → L-alanine-L-glutamate [cytosol] + H+ [cytosol]
   Genes: B6K90_RS04755 [WP_088011605_1]

62. Lactose transport via proton aniport (periplasm)
   Lactose [cytosol] + H+ [periplasm] → H+ [cytosol] + Lactose [periplasm]
   Genes: B6K90_RS17245 [WP_088014001_1] or B6K90_RS20175 [WP_088014548_1]

63. L-leucine transport via ABC system (periplasm)
   ATP [cytosol] + H2O [cytosol] + L-Leucine [periplasm] → ADP [cytosol] + H+ [cytosol] + L-Leucine [cytosol] + Phosphate [cytosol]
   Genes: (B6K90_RS04430 [WP_088011547_1] and B6K90_RS04435 [WP_088011548_1] and B6K90_RS04440 [WP_088011549_1] and B6K90_RS04445 [WP_088011550_1]) or (B6K90_RS04425 [WP_088011546_1] and B6K90_RS04430 [WP_088011547_1] and B6K90_RS04435 [WP_088011548_1] and B6K90_RS04440 [WP_088011549_1] and B6K90_RS04445 [WP_088011550_1])

64. L-leucine reversible transport via proton symport (periplasm)
   H+ [periplasm] + L-Leucine [periplasm] ⇌ H+ [cytosol] + L-Leucine [cytosol]

65. Malate transport via proton symport (2 H) (periplasm)
   2 H+ [periplasm] + L-Malate [periplasm] → 2 H+ [cytosol] + L-Malate [cytosol]
   Genes: B6K90_RS14455 [WP_088013495_1] or B6K90_RS17970 [WP_088014143_1]

66. S-methylmethionine permease (periplasm)
   H+ [periplasm] + S-Methyl-L-methionine [periplasm] → H+ [cytosol] + S-Methyl-L-methionine [cytosol]
   Genes: B6K90_RS16235 [WP_088013814_1]

67. Oxaloacetate transport via proton symport 2 H  periplasm
   2 H+ [periplasm] + Oxaloacetate [periplasm] → 2 H+ [cytosol] + Oxaloacetate [cytosol]
   Genes: B6K90_RS14455 [WP_088013495_1] or B6K90_RS17970 [WP_088014143_1]

68. Orotate transport via proton symport (2 H) (periplasm)
   2 H+ [periplasm] + Orotate [periplasm] → 2 H+ [cytosol] + Orotate [cytosol]
   Genes: B6K90_RS14455 [WP_088013495_1] or B6K90_RS17970 [WP_088014143_1]

69. Phosphatidate transport via ABC system (n-C12:0, periplasm)
   ATP [cytosol] + H2O [cytosol] + 1,2-didodecanoyl-sn-glycerol 3-phosphate [cytosol] → ADP [cytosol] + H+ [cytosol] + Phosphate [cytosol] + 1,2-didodecanoyl-sn-glycerol 3-phosphate [periplasm]
   Genes: WP_088011942.1 or B6K90_RS10920 [WP_088012765_1]

70. Phosphatidate transport via ABC system (n-C14:0, periplasm)
   ATP [cytosol] + H2O [cytosol] + 1,2-ditetradecanoyl-sn-glycerol 3-phosphate [cytosol] → ADP [cytosol] + H+ [cytosol] + Phosphate [cytosol] + 1,2-ditetradecanoyl-sn-glycerol 3-phosphate [periplasm]
   Genes: WP_088011942.1 or B6K90_RS10920 [WP_088012765_1]

71. Phosphatidate transport via ABC system (n-C16:0, periplasm)
   ATP [cytosol] + H2O [cytosol] + 1,2-dihexadecanoyl-sn-glycerol 3-phosphate [cytosol] → ADP [cytosol] + H+ [cytosol] + Phosphate [cytosol] + 1,2-dihexadecanoyl-sn-glycerol 3-phosphate [periplasm]
   Genes: WP_088011942.1 or B6K90_RS10920 [WP_088012765_1]

72. Phosphatidate transport via ABC system (n-C18:0, periplasm)
   ATP [cytosol] + H2O [cytosol] + 1,2-dioctadecanoyl-sn-glycerol 3-phosphate [cytosol] → ADP [cytosol] + H+ [cytosol] + Phosphate [cytosol] + 1,2-dioctadecanoyl-sn-glycerol 3-phosphate [periplasm]
   Genes: WP_088011942.1 or B6K90_RS10920 [WP_088012765_1]

73. Phosphatidate transport via ABC system (n-C18:1, periplasm)
   ATP [cytosol] + H2O [cytosol] + 1,2-dioctadec-11-enoyl-sn-glycerol 3-phosphate [cytosol] → ADP [cytosol] + H+ [cytosol] + Phosphate [cytosol] + 1,2-dioctadec-11-enoyl-sn-glycerol 3-phosphate [periplasm]
   Genes: WP_088011942.1 or B6K90_RS10920 [WP_088012765_1]

74. Phenylacetic acid transport via sodium symport MSF
   Sodium [periplasm] + Phenylacetic acid [periplasm] ⇌ Sodium [cytosol] + Phenylacetic acid [cytosol]

75. Phosphatidylethanolamine transport via ABC system (n-C12:0, periplasm)
   ATP [cytosol] + H2O [cytosol] + Phosphatidylethanolamine (didodecanoyl, n-C12:0) [cytosol] → ADP [cytosol] + H+ [cytosol] + Phosphate [cytosol] + Phosphatidylethanolamine (didodecanoyl, n-C12:0) [periplasm]
   Genes: WP_088011942.1 or B6K90_RS10920 [WP_088012765_1] or B6K90_RS17765 [WP_088014105_1]

76. Phosphatidylethanolamine transport via ABC system (n-C14:0, periplasm)
   ATP [cytosol] + H2O [cytosol] + Phosphatidylethanolamine (ditetradecanoyl, n-C14:0) [cytosol] → ADP [cytosol] + H+ [cytosol] + Phosphate [cytosol] + Phosphatidylethanolamine (ditetradecanoyl, n-C14:0) [periplasm]
   Genes: WP_088011942.1 or B6K90_RS10920 [WP_088012765_1]

77. Phosphatidylethanolamine transport via ABC system (n-C14:1, periplasm)
   ATP [cytosol] + H2O [cytosol] + Phosphatidylethanolamine (ditetradec-7-enoyl, n-C14:1) [cytosol] → ADP [cytosol] + H+ [cytosol] + Phosphate [cytosol] + Phosphatidylethanolamine (ditetradec-7-enoyl, n-C14:1) [periplasm]
   Genes: WP_088011942.1 or B6K90_RS10920 [WP_088012765_1]

78. Phosphatidylethanolamine transport via ABC system (n-C16:0, periplasm)
   ATP [cytosol] + H2O [cytosol] + Phosphatidylethanolamine (dihexadecanoyl, n-C16:0) [cytosol] → ADP [cytosol] + H+ [cytosol] + Phosphate [cytosol] + Phosphatidylethanolamine (dihexadecanoyl, n-C16:0) [periplasm]
   Genes: WP_088011942.1 or B6K90_RS10920 [WP_088012765_1] or B6K90_RS17765 [WP_088014105_1]

79. Phosphatidylethanolamine transport via ABC system (n-C16:1, periplasm)
   ATP [cytosol] + H2O [cytosol] + Phosphatidylethanolamine (dihexadec-9enoyl, n-C16:1) [cytosol] → ADP [cytosol] + H+ [cytosol] + Phosphate [cytosol] + Phosphatidylethanolamine (dihexadec-9enoyl, n-C16:1) [periplasm]
   Genes: WP_088011942.1 or B6K90_RS10920 [WP_088012765_1] or B6K90_RS17765 [WP_088014105_1]

80. Phosphatidylethanolamine transport via ABC system (n-C18:0, periplasm)
   ATP [cytosol] + H2O [cytosol] + Phosphatidylethanolamine (dioctadecanoyl, n-C18:0) [cytosol] → ADP [cytosol] + H+ [cytosol] + Phosphate [cytosol] + Phosphatidylethanolamine (dioctadecanoyl, n-C18:0) [periplasm]
   Genes: WP_088011942.1 or B6K90_RS10920 [WP_088012765_1] or B6K90_RS17765 [WP_088014105_1]

81. Phosphatidylethanolamine transport via ABC system (n-C18:1, periplasm)
   ATP [cytosol] + H2O [cytosol] + Phosphatidylethanolamine (dioctadec-11-enoyl, n-C18:1) [cytosol] → ADP [cytosol] + H+ [cytosol] + Phosphate [cytosol] + Phosphatidylethanolamine (dioctadec-11-enoyl, n-C18:1) [periplasm]
   Genes: WP_088011942.1 or B6K90_RS10920 [WP_088012765_1] or B6K90_RS17765 [WP_088014105_1]

82. Phosphatidylglycerol transport via ABC system (n-C12:0, periplasm)
   ATP [cytosol] + H2O [cytosol] + Phosphatidylglycerol (didodecanoyl, n-C12:0) [cytosol] → ADP [cytosol] + H+ [cytosol] + Phosphate [cytosol] + Phosphatidylglycerol (didodecanoyl, n-C12:0) [periplasm]
   Genes: WP_088011942.1 or B6K90_RS10920 [WP_088012765_1]

83. Phosphatidylglycerol transport via ABC system (n-C14:0, periplasm)
   ATP [cytosol] + H2O [cytosol] + Phosphatidylglycerol (ditetradecanoyl, n-C14:0) [cytosol] → ADP [cytosol] + H+ [cytosol] + Phosphate [cytosol] + Phosphatidylglycerol (ditetradecanoyl, n-C14:0) [periplasm]
   Genes: WP_088011942.1 or B6K90_RS10920 [WP_088012765_1]

84. Phosphatidylglycerol transport via ABC system (n-C14:1, periplasm)
   ATP [cytosol] + H2O [cytosol] + Phosphatidylglycerol (ditetradec-7-enoyl, n-C14:1) [cytosol] → ADP [cytosol] + H+ [cytosol] + Phosphate [cytosol] + Phosphatidylglycerol (ditetradec-7-enoyl, n-C14:1) [periplasm]
   Genes: WP_088011942.1 or B6K90_RS10920 [WP_088012765_1]

85. Phosphatidylglycerol transport via ABC system (n-C16:0, periplasm)
   ATP [cytosol] + H2O [cytosol] + Phosphatidylglycerol (dihexadecanoyl, n-C16:0) [cytosol] → ADP [cytosol] + H+ [cytosol] + Phosphate [cytosol] + Phosphatidylglycerol (dihexadecanoyl, n-C16:0) [periplasm]
   Genes: WP_088011942.1 or B6K90_RS10920 [WP_088012765_1]

86. Phosphatidylglycerol transport via ABC system (n-C16:1, periplasm)
   ATP [cytosol] + H2O [cytosol] + Phosphatidylglycerol (dihexadec-9-enoyl, n-C16:1) [cytosol] → ADP [cytosol] + H+ [cytosol] + Phosphate [cytosol] + Phosphatidylglycerol (dihexadec-9-enoyl, n-C16:1) [periplasm]
   Genes: WP_088011942.1 or B6K90_RS10920 [WP_088012765_1]

87. Phosphatidylglycerol transport via ABC system (n-C18:0, periplasm)
   ATP [cytosol] + H2O [cytosol] + Phosphatidylglycerol (dioctadecanoyl, n-C18:0) [cytosol] → ADP [cytosol] + H+ [cytosol] + Phosphate [cytosol] + Phosphatidylglycerol (dioctadecanoyl, n-C18:0) [periplasm]
   Genes: WP_088011942.1 or B6K90_RS10920 [WP_088012765_1]

88. Phosphatidylglycerol transport via ABC system (n-C18:1, periplasm)
   ATP [cytosol] + H2O [cytosol] + Phosphatidylglycerol (dioctadec-11-enoyl, n-C18:1) [cytosol] → ADP [cytosol] + H+ [cytosol] + Phosphate [cytosol] + Phosphatidylglycerol (dioctadec-11-enoyl, n-C18:1) [periplasm]
   Genes: WP_088011942.1 or B6K90_RS10920 [WP_088012765_1]

89. Protoheme transport via ABC system (periplasm), EC 3.6.3.41
   ATP [cytosol] + H2O [cytosol] + Protoheme [cytosol] → ADP [cytosol] + H+ [cytosol] + Phosphate [cytosol] + Protoheme [periplasm]
   Genes: tgt [WP_088013644_1] and yajC [WP_088013645_1] and secDF [WP_088013649_1]

90. L-phenylalanine reversible transport via proton symport (periplasm)
   H+ [periplasm] + L-Phenylalanine [periplasm] ⇌ H+ [cytosol] + L-Phenylalanine [cytosol]
   Genes: B6K90_RS09520 [WP_088012503_1] or B6K90_RS15930 [WP_088013749_1] or B6K90_RS16235 [WP_088013814_1]

91. Phosphate transport in via three Na+ symporter (periplasm)
   3 Sodium [periplasm] + Phosphate [periplasm] → 3 Sodium [cytosol] + Phosphate [cytosol]

92. 3-phenylpropionate transport via proton symport, reversible (periplasm)
   H+ [periplasm] + Phenylpropanoate [periplasm] ⇌ H+ [cytosol] + Phenylpropanoate [cytosol]
   Genes: B6K90_RS08410 [WP_088012284_1] or WP_088013567.1

93. L-proline transport via ABC system (periplasm)
   ATP [cytosol] + H2O [cytosol] + L-Proline [periplasm] → ADP [cytosol] + H+ [cytosol] + Phosphate [cytosol] + L-Proline [cytosol]
   Genes: B6K90_RS03630 [WP_088011292_1] and B6K90_RS03640 [WP_088011297_1] and B6K90_RS03645 [WP_088011299_1]

94. L-proline reversible transport via proton symport (periplasm)
   H+ [periplasm] + L-Proline [periplasm] ⇌ H+ [cytosol] + L-Proline [cytosol]
   Genes: B6K90_RS09520 [WP_088012503_1]

95. Psicoselysine transport via proton symport (periplasm)
   H+ [periplasm] + Psicoselysine [periplasm] → H+ [cytosol] + Psicoselysine [cytosol]
   Genes: B6K90_RS20360 [WP_088014570_1]

96. Putrescine transport in via proton symport
   H+ [periplasm] + Putrescine [periplasm] → H+ [cytosol] + Putrescine [cytosol]
   Genes: WP_088013391.1

97. Salicin transport via PEPPyr  periplasm
   Phosphoenolpyruvate [cytosol] + Salicin [periplasm] → Pyruvate [cytosol] + Salicin 6-phosphate [cytosol]

98. Sulfite transport via ABC system (periplasm)
   ATP [cytosol] + H2O [cytosol] + Sulfite [periplasm] → ADP [cytosol] + H+ [cytosol] + Phosphate [cytosol] + Sulfite [cytosol]
   Genes: B6K90_RS02735 [WP_088010985_1] and cysW [WP_088010986_1] and cysT [WP_088010987_1] and B6K90_RS02750 [WP_088010988_1]

99. Spermidine transport out via proton antiport (periplasm)
   Spermidine [cytosol] + H+ [periplasm] → H+ [cytosol] + Spermidine [periplasm]
   Genes: B6K90_RS22710 [WP_088014987_1]

100. Thymidine transport in via proton symport (periplasm)
   H+ [periplasm] + Thymidine [periplasm] ⇌ H+ [cytosol] + Thymidine [cytosol]
   Genes: B6K90_RS17330 [WP_088014016_1]

101. L-threonine transport via ABC system (periplasm)
   ATP [cytosol] + H2O [cytosol] + L-Threonine [periplasm] → ADP [cytosol] + H+ [cytosol] + Phosphate [cytosol] + L-Threonine [cytosol]
   Genes: B6K90_RS04425 [WP_088011546_1] and B6K90_RS04430 [WP_088011547_1] and B6K90_RS04435 [WP_088011548_1] and B6K90_RS04440 [WP_088011549_1] and B6K90_RS04445 [WP_088011550_1]

102. L-tryptophan reversible transport via proton symport (periplasm)
   H+ [periplasm] + L-Tryptophan [periplasm] ⇌ H+ [cytosol] + L-Tryptophan [cytosol]
   Genes: B6K90_RS09520 [WP_088012503_1] or B6K90_RS16235 [WP_088013814_1]

103. L-tyrosine reversible transport via proton symport (periplasm)
   H+ [periplasm] + L-Tyrosine [periplasm] ⇌ H+ [cytosol] + L-Tyrosine [cytosol]
   Genes: B6K90_RS09520 [WP_088012503_1] or B6K90_RS15930 [WP_088013749_1] or B6K90_RS16235 [WP_088013814_1]

104. UHBZ1t LPAREN pp RPAREN
   H+ [periplasm] + 4-Hydroxybenzoate [periplasm] ⇌ 4-Hydroxybenzoate [cytosol] + H+ [cytosol]
   Genes: B6K90_RS14575 [WP_088013514_1]

105. Uridine transport in via proton symport (periplasm)
   H+ [periplasm] + Uridine [periplasm] ⇌ H+ [cytosol] + Uridine [cytosol]
   Genes: B6K90_RS17330 [WP_088014016_1]

106. L-valine transport via ABC system (periplasm)
   ATP [cytosol] + H2O [cytosol] + L-Valine [periplasm] → ADP [cytosol] + H+ [cytosol] + Phosphate [cytosol] + L-Valine [cytosol]
   Genes: B6K90_RS04425 [WP_088011546_1] and B6K90_RS04430 [WP_088011547_1] and B6K90_RS04435 [WP_088011548_1] and B6K90_RS04440 [WP_088011549_1] and B6K90_RS04445 [WP_088011550_1]

107. L-valine reversible transport via proton symport (periplasm)
   H+ [periplasm] + L-Valine [periplasm] ⇌ H+ [cytosol] + L-Valine [cytosol]

108. Xanthosine transport via proton symport (periplasm)
   H+ [periplasm] + Xanthosine [periplasm] ⇌ H+ [cytosol] + Xanthosine [cytosol]

109. L-cysteine export via ABC system (cytoplasm to periplasm), EC 3.6.3.21
   ATP [cytosol] + L-Cysteine [cytosol] + H2O [cytosol] → ADP [cytosol] + H+ [cytosol] + Phosphate [cytosol] + L-Cysteine [periplasm]
   Genes: cydD [WP_088014454_1] and cydC [WP_088014511_1]

110. L-cysteine uptake via ABC system (periplasm), EC 3.6.3.21
   ATP [cytosol] + H2O [cytosol] + L-Cysteine [periplasm] → ADP [cytosol] + L-Cysteine [cytosol] + H+ [cytosol] + Phosphate [cytosol]
   Genes: B6K90_RS00255 [WP_088010554_1] and B6K90_RS03555 [WP_088011260_1] and B6K90_RS13240 [WP_088013246_1]

111. L-cysteine export via facilitated transport
   L-Cysteine [cytosol] → L-Cysteine [periplasm]
   Genes: B6K90_RS00065 [WP_088010517_1] or B6K90_RS00140 [WP_088010532_1] or B6K90_RS10795 [WP_088012741_1] or B6K90_RS13455 [WP_088013286_1]

112. Glutathione export via ABC system (cytoplasm to periplasm)
   ATP [cytosol] + Reduced glutathione [cytosol] + H2O [cytosol] → ADP [cytosol] + H+ [cytosol] + Phosphate [cytosol] + Reduced glutathione [periplasm]
   Genes: B6K90_RS04280 [WP_088011521_1] or (cydD [WP_088014454_1] and cydC [WP_088014511_1])

113. Reduced glutathione via ABC system (periplasm)
   ATP [cytosol] + H2O [cytosol] + Reduced glutathione [periplasm] → ADP [cytosol] + Reduced glutathione [cytosol] + H+ [cytosol] + Phosphate [cytosol]
   Genes: B6K90_RS13365 [WP_088013271_1] and B6K90_RS15820 [WP_088013728_1] and nikC [WP_088013729_1] and B6K90_RS15845 [WP_088013732_1]

114. L-lysine transport via ABC system (periplasm), EC 3.6.3.21
   ATP [cytosol] + H2O [cytosol] + L-Lysine [periplasm] → ADP [cytosol] + H+ [cytosol] + L-Lysine [cytosol] + Phosphate [cytosol]
   Genes: B6K90_RS00250 [WP_088010553_1] and B6K90_RS00255 [WP_088010554_1]

115. L-lysine transport out via proton antiport (cytoplasm to periplasm)
   L-Lysine [cytosol] + H+ [periplasm] → H+ [cytosol] + L-Lysine [periplasm]
   Genes: B6K90_RS07725 [WP_088012157_1]

116. L-lysine transport in via proton symport (periplasm)
   H+ [periplasm] + L-Lysine [periplasm] → H+ [cytosol] + L-Lysine [cytosol]
   Genes: B6K90_RS01835 [WP_088010829_1]

117. Melibiose transport in via symport (periplasm)
   H+ [periplasm] + Melibiose [periplasm] → H+ [cytosol] + Melibiose [cytosol]

118. Melibiose transport in via antiport (periplasm)
   Melibiose [cytosol] + H+ [periplasm] → H+ [cytosol] + Melibiose [periplasm]
   Genes: B6K90_RS20175 [WP_088014548_1]

119. Succinate transport via proton symport (2 H) (periplasm)
   2 H+ [periplasm] + Succinate [periplasm] → 2 H+ [cytosol] + Succinate [cytosol]
   Genes: B6K90_RS14455 [WP_088013495_1] or B6K90_RS17970 [WP_088014143_1]

120. Succinate transport out via proton antiport (periplasm)
   Succinate [cytosol] + H+ [periplasm] → H+ [cytosol] + Succinate [periplasm]

Genes: B6K90_RS10355, B6K90_RS12770, B6K90_RS08510, B6K90_RS17970, B6K90_RS17330, B6K90_RS15820, B6K90_RS15830, B6K90_RS19590, B6K90_RS19595, WP_088014510.1, nikB, B6K90_RS11020, B6K90_RS20175, B6K90_RS00250, B6K90_RS00255, B6K90_RS18145, B6K90_RS14455, gltP, B6K90_RS18055, B6K90_RS16740, ptsP, celB, B6K90_RS17800, B6K90_RS12745, B6K90_RS03630, B6K90_RS03640, B6K90_RS03645, B6K90_RS02735, cysW, cysT, B6K90_RS02750, cydD, cydC, B6K90_RS03555, B6K90_RS13240, B6K90_RS00065, B6K90_RS00140, B6K90_RS10795, B6K90_RS13455, ccpA, kdgT, B6K90_RS20360, B6K90_RS00075, B6K90_RS16445, B6K90_RS05690, B6K90_RS04280, B6K90_RS13365, nikC, B6K90_RS15845, B6K90_RS09520, B6K90_RS16235, B6K90_RS04425, B6K90_RS04430, B6K90_RS04435, B6K90_RS04440, B6K90_RS04445, B6K90_RS04755, B6K90_RS17245, B6K90_RS01835, B6K90_RS07725, WP_088011942.1, B6K90_RS10920, B6K90_RS17765, tgt, yajC, secDF, B6K90_RS15930, B6K90_RS08410, WP_088013567.1, WP_088013391.1, B6K90_RS22710, B6K90_RS14575

Subsystem: Transport, Inner Membrane